# Multi-process regulation > RAM (Regulation of Ace2 and Morphogenesis) signalling > NDR-activator component (MOB1/2)

Organism: Allium sativum
Source: MapMan bin assignment (PLAZA 5.0)

Genes assigned to this bin (8):
Asa4G01632 Asa7G01941 Asa7G03581 Asa2G00535 Asa0G00813 Asa2G03607 Asa2G05364 Asa4G05056

Identifier: 27.12.2
Parent bin: Multi-process regulation > RAM (Regulation of Ace2 and Morphogenesis) signalling
